Lipid IV(A) biosynthesis in Adhaeribacter arboris

Class: Glycolipid biosynthesis. Proteins placed by automatic annotation (unreviewed entries).

Sub-pathway: lipid IV(A) from (3R)-3-hydroxytetradecanoyl-[acyl-carrier-protein] and UDP-N-acetyl-alpha-D-glucosamine
Step 2 of 6: UDP-3-O-acyl-N-acetylglucosamine deacetylase (EC 3.5.1.108); 3-hydroxyacyl-[acyl-carrier-protein] dehydratase (EC 4.2.1.59). Genes: lpxC (AHMF7605_24045, A0A2T2YLG3)
  a UDP-3-O-[(3R)-3-hydroxyacyl]-N-acetyl-alpha-D-glucosamine + H2O = a UDP-3-O-[(3R)-3-hydroxyacyl]-alpha-D-glucosamine + acetate [RHEA:67816]
  a (3R)-hydroxyacyl-[ACP] = a (2E)-enoyl-[ACP] + H2O [RHEA:13097]
Step 6 of 6: tetraacyldisaccharide 4'-kinase (EC 2.7.1.130). Genes: lpxK (AHMF7605_06250, A0A2T2YCC3)
  a lipid A disaccharide + ATP = a lipid IVA + ADP + H(+) [RHEA:67840]
